Organism: Daucus carota
Source: MapMan bin assignment (PLAZA 5.0)

Genes assigned to this bin (1):
- DCAR_022245

MapMan bin: RNA biosynthesis > RNA polymerase II-dependent transcription > transcription co-activation > MEDIATOR complex > regulatory kinase module > component CDK8
Identifier: 15.3.4.4.4.3
Parent bin: RNA biosynthesis > RNA polymerase II-dependent transcription > transcription co-activation > MEDIATOR complex > regulatory kinase module
